One subsystem of EMBL GEMs Edaphobacillus lindanitolerans MNA4, a genome-scale metabolic model of Edaphobacillus lindanitolerans MNA4: 7 reactions and 6 genes.
The model file names no subsystems; reactions are grouped by the subsystem or pathway that their identifiers have in BiGG, VMH, KEGG or MetaCyc, so a group may be only a fragment of its pathway.

reaction | equation | compartment | EC | gene rule | PMID
Acetyl-CoA synthetase | Acetate + ATP + CoA → Acetyl-CoA + AMP + Diphosphate | cytosol | 6.2.1.1 | WP_076757199.1 or WP_076758456.1 or (WP_076758197.1 and WP_076758456.1) | -
Succinyl-CoA:acetate CoA transferase | Acetate + Succinyl-CoA ⇌ Acetyl-CoA + Succinate | cytosol | 2.8.3.18 | WP_076758576.1 | -
Aldose reductase (acetol) | Acetol + H+ + NADPH → (S)-Propane-1,2-diol + NADP+ | cytosol | - | - | -
Lactate racemase | L-Lactate ⇌ D-Lactate | cytosol | 5.1.2.1 | - | -
Oxaloacetate decarboxylase | H+ + Oxaloacetate → CO2 + Pyruvate | cytosol | 4.1.1.3 | WP_076756595.1 | -
Alcohol dehydrogenase  reverse rxn  acetaldehyde   ethanol | Acetaldehyde + H+ + NADH → Ethanol + NAD+ | cytosol | 1.1.1.71 | WP_076758008.1 | -
Alcohol dehydrogenase (ethanol) | Ethanol + NAD+ ⇌ Acetaldehyde + H+ + NADH | cytosol | 1.1.1.71 | WP_076758008.1 | -

Subsystem: Pyruvate metabolism